LPS lipid A biosynthesis in Mesorhizobium helmanticense

Class: Bacterial outer membrane biogenesis. Proteins placed by automatic annotation (unreviewed entries).

Member: UDP-N-acetylglucosamine diphosphorylase (EC 2.7.7.23); glucosamine-1-phosphate N-acetyltransferase (EC 2.3.1.157). Genes: glmU (C9427_04380, A0A2T4J0V6)
  N-acetyl-alpha-D-glucosamine 1-phosphate + UTP + H(+) = UDP-N-acetyl-alpha-D-glucosamine + diphosphate [RHEA:13509]
  alpha-D-glucosamine 1-phosphate + acetyl-CoA = N-acetyl-alpha-D-glucosamine 1-phosphate + CoA + H(+) [RHEA:13725]
Member: UDP-3-O-(3-hydroxymyristoyl)glucosamine N-acyltransferase (EC 2.3.1.191). Genes: lpxD (C9427_02810, A0A2T4J2F7)
  a UDP-3-O-[(3R)-3-hydroxyacyl]-alpha-D-glucosamine + a (3R)-hydroxyacyl-[ACP] = a UDP-2-N,3-O-bis[(3R)-3-hydroxyacyl]-alpha-D-glucosamine + holo-[ACP] + H(+) [RHEA:53836]
